Organism: Zoysia japonica ssp. nagirizaki
Source: MapMan bin assignment (PLAZA 5.0)

Genes assigned to this bin (1):
- Zjn_sc00152.1.g00840.1.sm.mk

MapMan bin: Chromatin organisation > post-translational histone modification > histone lysine methylation > class-IV histone methyltransferase (ATXR)
Identifier: 12.3.3.5
Parent bin: Chromatin organisation > post-translational histone modification > histone lysine methylation
